Purine and Pyrimidine Biosynthesis in Bacillus wakoensis JCM 9140
Subsystem of EMBL GEMs Bacillus wakoensis JCM 9140, a genome-scale metabolic model of Bacillus wakoensis JCM 9140. It holds 18 reactions and 19 genes.
The model file names no subsystems; reactions are grouped by the subsystem or pathway that their identifiers have in BiGG, VMH, KEGG or MetaCyc, so a group may be only a fragment of its pathway.

reaction | equation | compartment | EC | gene rule | PMID
Aspartate carbamoyltransferase | L-Aspartate + Carbamoyl phosphate -> N-Carbamoyl-L-aspartate + H+ + Phosphate | cytosol | 2.1.3.2 | WP_052001974.1 | -
Dihydroorotase | (S)-Dihydroorotate + H2O <-> N-Carbamoyl-L-aspartate + H+ | cytosol | 3.5.2.3 | WP_034740797.1 | -
CTP synthase (glutamine) | ATP + L-Glutamine + H2O + UTP -> ADP + CTP + L-Glutamate + 2 H+ + Phosphate | cytosol | 6.3.4.2 | WP_034749794.1 | -
Dihydoorotic acid dehydrogenase  irreversible | (S)-Dihydroorotate + O2 -> Hydrogen peroxide + Orotate | cytosol | 1.3.99.11 | WP_034740803.1 and WP_034740806.1 | -
Orotate phosphoribosyltransferase | Orotidine 5'-phosphate + Diphosphate <-> Orotate + 5-Phospho-alpha-D-ribose 1-diphosphate | cytosol | 2.4.2.10 | WP_034740813.1 | -
Glutamine phosphoribosyldiphosphate amidotransferase | L-Glutamine + H2O + 5-Phospho-alpha-D-ribose 1-diphosphate -> L-Glutamate + Diphosphate + 5-Phospho-beta-D-ribosylamine | cytosol | 2.4.2.14 | WP_034748976.1 | -
Phosphoribosylglycinamide synthase | ATP + Glycine + 5-Phospho-beta-D-ribosylamine <-> ADP + N1-(5-Phospho-D-ribosyl)glycinamide + H+ + Phosphate | cytosol | 6.3.4.13 | WP_034748988.1 | -
Phosphoribosylglycinamide formyltransferase | 10-Formyltetrahydrofolate + N1-(5-Phospho-D-ribosyl)glycinamide <-> N2-Formyl-N1-(5-phospho-D-ribosyl)glycinamide + H+ + 5,6,7,8-Tetrahydrofolate | cytosol | 2.1.2.2 | WP_034748982.1 | -
Phosphoribosylaminoimidazolecarboxamide formyltransferase | 10-Formyltetrahydrofolate + 5-Amino-1-(5-Phospho-D-ribosyl)imidazole-4-carboxamide <-> 5-Formamido-1-(5-phospho-D-ribosyl)imidazole-4-carboxamide + 5,6,7,8-Tetrahydrofolate | cytosol | 2.1.2.3 | WP_034748985.1 | -
GAR transformylase-T | ATP + Formate + N1-(5-Phospho-D-ribosyl)glycinamide -> ADP + N2-Formyl-N1-(5-phospho-D-ribosyl)glycinamide + H+ + Phosphate | cytosol | 2.1.2.- | WP_034750196.1 | -
Orotidine-5'-phosphate decarboxylase | H+ + Orotidine 5'-phosphate -> CO2 + UMP | cytosol | 4.1.1.23 | WP_034740810.1 | -
Phosphoribosylaminoimidazolesuccinocarboxamide synthase | 5-amino-1-(5-phospho-D-ribosyl)imidazole-4-carboxylate + L-Aspartate + ATP -> (S)-2-[5-Amino-1-(5-phospho-D-ribosyl)imidazole-4-carboxamido]succinate + ADP + H+ + Phosphate | cytosol | 6.3.2.6 | WP_034748965.1 | -
Adenylosuccinate lyase | (S)-2-[5-Amino-1-(5-phospho-D-ribosyl)imidazole-4-carboxamido]succinate <-> 5-Amino-1-(5-Phospho-D-ribosyl)imidazole-4-carboxamide + Fumarate | cytosol | 4.3.2.2 | WP_034748962.1 | -
Adenylsuccinate lyase | N6-(1,2-Dicarboxyethyl)-AMP <-> AMP + Fumarate | cytosol | 4.3.2.2 | WP_034748962.1 | -
Adenylosuccinate synthase | L-Aspartate + GTP + IMP -> N6-(1,2-Dicarboxyethyl)-AMP + GDP + 2 H+ + Phosphate | cytosol | 6.3.4.4 | WP_034745559.1 | -
GMP reductase | GMP + 2 H+ + NADPH -> IMP + NADP+ + Ammonium | cytosol | 1.7.1.7 | WP_034746989.1 | -
IMP dehydrogenase | H2O + IMP + NAD+ -> H+ + NADH + Xanthosine 5'-phosphate | cytosol | 1.1.1.205 | WP_034741653.1 or WP_034750752.1 | -
GMP synthase | ATP + L-Glutamine + H2O + Xanthosine 5'-phosphate -> AMP + L-Glutamate + GMP + 2 H+ + Diphosphate | cytosol | 6.3.5.2 | WP_034746602.1 | -

Genes: WP_034748962.1, WP_034745559.1, WP_034748985.1, WP_052001974.1, WP_034749794.1, WP_034740803.1, WP_034740806.1, WP_034740797.1, WP_034748982.1, WP_034750196.1, WP_034748976.1, WP_034746989.1, WP_034746602.1, WP_034741653.1, WP_034750752.1, WP_034740810.1, WP_034740813.1, WP_034748988.1, WP_034748965.1